Organism: Oryza meridionalis

Inferred computationally, by protein orthology, from the curated rice pathway; names of forms and residue numbers follow that pathway's proteins.

Steps in order, forming a cycle whose starting point here is arbitrary:

Step 1: oxaloacetate + acetyl-CoA + H2O => citrate + CoA-SH
Inputs: OA + Ac-CoA + H2O
Outputs: CIT + CoA-SH
Compartment: mitochondrial matrix
Catalysed by: OMERI02G08220, obsolete citrate (Si)-synthase activity (EC 2.3.3.1)
Where:
  OA = oxaloacetate(2-)
  Ac-CoA = acetyl-CoA(4-)
  CIT = citrate(3-)
  CoA-SH = coenzyme A(4-)
Follows, from another pathway: pyruvate + CoA-SH + NAD+ => acetyl-CoA + CO2 + NADH + H+
Next: step 2

Step 2: citrate <=> isocitrate
Inputs: CIT
Outputs: ISCIT
Compartment: mitochondrial matrix
Catalysed by: ACO, aconitate hydratase activity (EC 4.2.1.3)
Where:
  ISCIT = D-threo-isocitrate(3-)
  ACO = any of OMERI06G14940, OMERI03G02880
Next: step 3

Step 3: isocitrate + NAD+ => 2-oxoglutarate + CO2 + NADH + H+
Inputs: ISCIT + NAD+
Outputs: 2OG + CO2 + NADH + H+
Compartment: mitochondrial matrix
Catalysed by: IDH (NAD) complex, isocitrate dehydrogenase (NAD+) activity (EC 1.1.1.41)
Where:
  2OG = 2-oxoglutarate(2-)
  IDH (NAD) complex = complex of Isocitrate dehydrogenase (NAD) regulatory subunit, OMERI01G11020
  Isocitrate dehydrogenase (NAD) regulatory subunit = any of OMERI02G22280, OMERI01G02080
Next: step 4

Step 4: 2-oxoglutarate + coA-SH + NAD+ => succinyl-CoA + CO2 + NADH + H+
Inputs: 2OG + CoA-SH + NAD+
Outputs: SUCC-CoA + CO2 + NADH + H+
Compartment: mitochondrial matrix
Catalysed by: OGDH complex, obsolete oxoglutarate dehydrogenase (NAD+) activity (EC 1.2.1.105)
Where:
  SUCC-CoA = succinyl-CoA(5-)
  OGDH complex = complex of Ghost homologue of 2-oxoglutarate dehydrogenase E1 component, OMERI03G16950, LPDE3-1 (LOC_OS01G22520.1) (OMERI01G12210)
Next: step 5

Step 5: succinyl-CoA + ADP + orthophosphate => succinate + ATP + CoA-SH
Inputs: SUCC-CoA + ADP + Pi
Outputs: SUCCA + ATP + CoA-SH
Compartment: mitochondrial matrix
Catalysed by: SCS dimer, succinate-CoA ligase (ADP-forming) activity (EC 6.2.1.5)
Where:
  SUCCA = succinate(2-)
  SCS dimer = complex of OMERI07G16490, OMERI02G24010
Next: step 6

Step 6: succinate + ubiquinone => fumarate + ubiquinol
Inputs: SUCCA [mitochondrial matrix] + CoQ [mitochondrial inner membrane]
Outputs: FUMA [mitochondrial matrix] + QH2 [mitochondrial inner membrane]
Catalysed by: SDH complex [mitochondrial inner membrane], succinate dehydrogenase (quinone) activity (EC 1.3.5.1)
Where:
  CoQ = coenzyme Q10
  FUMA = fumarate(2-)
  QH2 = ubiquinol
  SDH complex = complex of OMERI07G01250, OMERI08G01560, SDH3 subunits, OMERI01G40100
  SDH3 subunits = any of OMERI02G00990, OMERI07G13310
Next: step 7

Step 7: fumarate + H2O <=> malate
Inputs: FUMA + H2O
Outputs: MAL
Compartment: mitochondrial matrix
Catalysed by: OMERI03G14870, fumarate hydratase activity (EC 4.2.1.2)
Where:
  MAL = (S)-malate(2-)
Next: step 8, step 9

Step 8: malate + NAD+ <=> oxaloacetate + NADH + H+
Inputs: MAL + NAD+
Outputs: OA + NADH + H+
Compartment: mitochondrial matrix
Catalysed by: OMERI01G22480, L-malate dehydrogenase (NAD+) activity (EC 1.1.1.37)
Next: step 1

Step 9: MAL [mitochondrial matrix]->PYR [mitochondrial matrix]
Inputs: MAL + NAD+
Outputs: PYR + NADH + H+ + CO2
Compartment: mitochondrial matrix
Catalysed by: OMERI10G11610, malate dehydrogenase (decarboxylating) (NAD+) activity (EC 1.1.1.39)
Where:
  PYR = pyruvate

Genes (18): OMERI01G02080, OMERI01G11020, OMERI01G12210, OMERI01G22480, OMERI01G40100, OMERI02G00990, OMERI02G08220, OMERI02G22280, OMERI02G24010, OMERI03G02880, OMERI03G14870, OMERI03G16950, OMERI06G14940, OMERI07G01250, OMERI07G13310, OMERI07G16490, OMERI08G01560, OMERI10G11610

Pathway: TCA cycle (plant)
Plant Reactome R-OME-1119533; GO: tricarboxylic acid cycle (GO:0006099)

Parent pathway: Generation of precursor metabolites and energy